Organism: Photobacterium ganghwense. Proteins placed by automatic annotation (unreviewed entries).

Sub-pathway: 4-methyl-5-(2-phosphoethyl)-thiazole from 5-(2-hydroxyethyl)-4-methylthiazole
Step 1 of 1: hydroxyethylthiazole kinase (EC 2.7.1.50). Genes: thiM (ABT57_05285, A0A0J1HGW8)
  5-(2-hydroxyethyl)-4-methylthiazole + ATP = 4-methyl-5-(2-phosphooxyethyl)-thiazole + ADP + H(+) [RHEA:24212]

Sub-pathway: thiamine phosphate from 4-amino-2-methyl-5-diphosphomethylpyrimidine and 4-methyl-5-(2-phosphoethyl)-thiazole
Step 1 of 1: thiamine phosphate synthase (EC 2.5.1.3). Genes: thiE (ABT57_21565, A0A0J1H1Z0), thiE (ABT57_05290, A0A0J1HGW4)
  2-(2-carboxy-4-methylthiazol-5-yl)ethyl phosphate + 4-amino-2-methyl-5-(diphosphooxymethyl)pyrimidine + 2 H(+) = thiamine phosphate + CO2 + diphosphate [RHEA:47848]
  2-[(2R,5Z)-2-carboxy-4-methylthiazol-5(2H)-ylidene]ethyl phosphate + 4-amino-2-methyl-5-(diphosphooxymethyl)pyrimidine + 2 H(+) = thiamine phosphate + CO2 + diphosphate [RHEA:47844]
  4-methyl-5-(2-phosphooxyethyl)-thiazole + 4-amino-2-methyl-5-(diphosphooxymethyl)pyrimidine + H(+) = thiamine phosphate + diphosphate [RHEA:22328]

Sub-pathway: thiamine diphosphate from thiamine phosphate
Step 1 of 1: thiamine-phosphate kinase (EC 2.7.4.16). Genes: thiL (ABT57_04170, A0A0J1HHJ6)
  thiamine phosphate + ATP = thiamine diphosphate + ADP [RHEA:15913]

Not placed at a step:
Member: tRNA uracil 4-sulfurtransferase (EC 2.8.1.4). Genes: thiI (ABT57_04135, A0A0J1K9R9)
  [ThiI sulfur-carrier protein]-S-sulfanyl-L-cysteine + a uridine in tRNA + 2 reduced [2Fe-2S]-[ferredoxin] + ATP + H(+) = [ThiI sulfur-carrier protein]-L-cysteine + a 4-thiouridine in tRNA + 2 oxidized [2Fe-2S]-[ferredoxin] + AMP + diphosphate [RHEA:24176]
  [ThiS sulfur-carrier protein]-C-terminal Gly-Gly-AMP + S-sulfanyl-L-cysteinyl-[cysteine desulfurase] + AH2 = [ThiS sulfur-carrier protein]-C-terminal-Gly-aminoethanethioate + L-cysteinyl-[cysteine desulfurase] + A + AMP + 2 H(+) [RHEA:43340]
Member: phosphomethylpyrimidine synthase (EC 4.1.99.17). Genes: thiC (ABT57_21570, A0A0J1H1U4)
  5-amino-1-(5-phospho-beta-D-ribosyl)imidazole + S-adenosyl-L-methionine = 4-amino-2-methyl-5-(phosphooxymethyl)pyrimidine + CO + 5'-deoxyadenosine + formate + L-methionine + 3 H(+) [RHEA:24840]
Member: thiazole synthase (EC 2.8.1.10). Genes: thiG (ABT57_21550, A0A0J1H1W5)
  [ThiS sulfur-carrier protein]-C-terminal-Gly-aminoethanethioate + 2-iminoacetate + 1-deoxy-D-xylulose 5-phosphate = [ThiS sulfur-carrier protein]-C-terminal Gly-Gly + 2-[(2R,5Z)-2-carboxy-4-methylthiazol-5(2H)-ylidene]ethyl phosphate + 2 H2O + H(+) [RHEA:26297]
Member: aminopyrimidine aminohydrolase (EC 3.5.99.2). Genes: ABT57_14655 (A0A0J1H8K5)
  4-amino-5-aminomethyl-2-methylpyrimidine + H2O = 4-amino-5-hydroxymethyl-2-methylpyrimidine + NH4(+) [RHEA:31799]
  thiamine + H2O = 5-(2-hydroxyethyl)-4-methylthiazole + 4-amino-5-hydroxymethyl-2-methylpyrimidine + H(+) [RHEA:17509]
Other members. Genes: ABT57_14635 (A0A0J1K0S3)

Pathway: thiamine diphosphate biosynthesis (cofactor biosynthesis) in Photobacterium ganghwense.
